Biotin biosynthesis in Pedobacter westerhofensis

Class: Cofactor biosynthesis. Proteins placed by automatic annotation (unreviewed entries).

Sub-pathway: 7,8-diaminononanoate from 8-amino-7-oxononanoate (SAM route)
Step 1 of 1: adenosylmethionine--8-amino-7-oxononanoate transaminase (EC 2.6.1.62). Genes: bioA (SAMN06265348_11257, A0A521FI39)
  (8S)-8-amino-7-oxononanoate + S-adenosyl-L-methionine = S-adenosyl-4-methylsulfanyl-2-oxobutanoate + (7R,8S)-7,8-diammoniononanoate [RHEA:16861]

Sub-pathway: biotin from 7,8-diaminononanoate
Step 1 of 2: dethiobiotin synthase (EC 6.3.3.3). Genes: bioD (SAMN06265348_11259, A0A521FGD8)
  (7R,8S)-7,8-diammoniononanoate + CO2 + ATP = (4R,5S)-dethiobiotin + ADP + phosphate + 3 H(+) [RHEA:15805]
Step 2 of 2: biotin synthase (EC 2.8.1.6). Genes: bioB (SAMN06265348_11258, A0A521FHV1)
  (4R,5S)-dethiobiotin + (sulfur carrier)-SH + 2 reduced [2Fe-2S]-[ferredoxin] + 2 S-adenosyl-L-methionine = (sulfur carrier)-H + biotin + 2 5'-deoxyadenosine + 2 L-methionine + 2 oxidized [2Fe-2S]-[ferredoxin] [RHEA:22060]
